Organism: Tripterygium wilfordii
Source: MapMan bin assignment (PLAZA 5.0)

Genes assigned to this bin (1):
- TWI14G0248

MapMan bin: Amino acid metabolism > biosynthesis > glutamate family > glutamate-derived amino acids > ornithine > N-acetylglutamate kinase
Identifier: 4.1.1.1.1.2
Parent bin: Amino acid metabolism > biosynthesis > glutamate family > glutamate-derived amino acids > ornithine
